Organism: Streptomyces roseochromogenus subsp. oscitans DS 12.976. Proteins placed by automatic annotation (unreviewed entries).

Sub-pathway: L-glutamate 5-semialdehyde from L-glutamate
Step 1 of 2: glutamate 5-kinase (EC 2.7.2.11). Genes: proB (M878_30295, V6JXG5)
  L-glutamate + ATP = L-glutamyl 5-phosphate + ADP [RHEA:14877]
Step 2 of 2: glutamate-5-semialdehyde dehydrogenase (EC 1.2.1.41). Genes: proA (M878_30305, V6K6B6)
  L-glutamate 5-semialdehyde + phosphate + NADP(+) = L-glutamyl 5-phosphate + NADPH + H(+) [RHEA:19541]

Sub-pathway: L-proline from L-glutamate 5-semialdehyde
Step 1 of 1: pyrroline-5-carboxylate reductase (EC 1.5.1.2). Genes: proC (M878_18490, V6KED8)
  L-proline + NAD(+) = (S)-1-pyrroline-5-carboxylate + NADH + 2 H(+) [RHEA:14105]
  L-proline + NADP(+) = (S)-1-pyrroline-5-carboxylate + NADPH + 2 H(+) [RHEA:14109]

Not placed at a step:
Other members. Genes: M878_38780 (V6JLE2), M878_16285 (V6KJH1)

Pathway: L-proline biosynthesis (amino-acid biosynthesis) in Streptomyces roseochromogenus subsp. oscitans DS 12.976.
